Pathway: O-Antigen nucleotide sugar biosynthesis - Mycoavidus cysteinexigens
KEGG pathway mcys00541
Organism: Mycoavidus cysteinexigens (Prokaryotes > Bacteria > Betaproteobacteria > Mycoavidus)
The steps and any description are KEGG's general ones. This genome's genes are matched to them by orthology.
Class: Metabolism > Glycan biosynthesis and metabolism

dTDP-L-Rha biosynthesis, Glc-1P => dTDP-L-Rha (module M00793, complete in this genome)
Step 1: D-Glucose 1-phosphate => dTDP-glucose. dTTP + D-Glucose 1-phosphate <=> Diphosphate + dTDP-glucose (R02328, EC 2.7.7.24). Catalysed by glucose-1-phosphate thymidylyltransferase: MCB1EB_2103, MCB1EB_0534.
Step 2: dTDP-glucose => dTDP-4-oxo-6-deoxy-D-glucose. dTDP-glucose <=> dTDP-4-oxo-6-deoxy-D-glucose + H2O (R06513, EC 4.2.1.46). Catalysed by dTDP-glucose 4,6-dehydratase: MCB1EB_2104.
Step 3: dTDP-4-oxo-6-deoxy-D-glucose <=> dTDP-4-dehydro-beta-L-rhamnose (R06514, EC 5.1.3.13). Catalysed by dTDP-4-dehydrorhamnose 3,5-epimerase: MCB1EB_2102.
Step 4: dTDP-4-dehydro-beta-L-rhamnose => dTDP-L-rhamnose. dTDP-L-rhamnose + NADP+ <=> dTDP-4-dehydro-beta-L-rhamnose + NADPH + H+ (R02777, EC 1.1.1.133). Catalysed by dTDP-4-dehydrorhamnose reductase: MCB1EB_2101.

Further reactions
UDP-glucose => UDP-glucuronate. UDP-glucose + H2O + 2 NAD+ <=> UDP-glucuronate + 2 NADH + 2 H+ (R00286, EC 1.1.1.22). Catalysed by UDPglucose 6-dehydrogenase: MCB1EB_1752.
CDP-4-dehydro-6-deoxy-D-glucose => CDP-4-dehydro-3,6-dideoxy-D-glucose. CDP-4-dehydro-3,6-dideoxy-D-glucose + NAD+ + H2O <=> CDP-4-dehydro-6-deoxy-D-glucose + NADH + H+ (R03391, EC 1.17.1.1). Catalysed by CDP-4-dehydro-6-deoxyglucose reductase, E3: MCB1EB_0373.
CDP-4-dehydro-6-deoxy-D-glucose => CDP-4-dehydro-3,6-dideoxy-D-glucose. CDP-4-dehydro-3,6-dideoxy-D-glucose + NADP+ + H2O <=> CDP-4-dehydro-6-deoxy-D-glucose + NADPH + H+ (R03392, EC 1.17.1.1). Catalysed by CDP-4-dehydro-6-deoxyglucose reductase, E3: MCB1EB_0373.
D-Glucose 1-phosphate <=> UDP-glucose. UTP + D-Glucose 1-phosphate <=> Diphosphate + UDP-glucose (R00289, EC 2.7.7.9). Catalysed by UTP--glucose-1-phosphate uridylyltransferase: MCB1EB_0162.
N-Acetyl-alpha-D-glucosamine 1-phosphate => UDP-N-acetyl-alpha-D-glucosamine. UTP + N-Acetyl-alpha-D-glucosamine 1-phosphate <=> Diphosphate + UDP-N-acetyl-alpha-D-glucosamine (R00416, EC 2.7.7.23). Catalysed by bifunctional UDP-N-acetylglucosamine pyrophosphorylase / glucosamine-1-phosphate N-acetyltransferase: MCB1EB_0089.

Other genes on the map
MCB1EB_1780: UDP-glucose 4-epimerase [K01784; EC 5.1.3.2]

Modules complete in this genome
CMP-KDO biosynthesis, ribulose-5P => CMP-KDO (M00063)
ADP-LDmanHep biosynthesis, sedoheptulose-7P => ADP-LDmanHep (M00064)
dTDP-L-Rha biosynthesis, Glc-1P => dTDP-L-Rha (M00793)
